Ribosome 30S subunit in Sulfuriferula AH1

Genome GCF_002162035.1 (Betaproteobacteria); 21 of 21 orthologous groups present.

- RpsA, Ribosomal protein S1 (COG0539): CAP31_RS06555 (WP_087446802.1, 572 aa)
- RpsB, Ribosomal protein S2 (COG0052): CAP31_RS04555 (WP_087446454.1, 248 aa)
- RpsC, Ribosomal protein S3 (COG0092): CAP31_RS12135 (WP_087447774.1, 236 aa)
- RpsD, Ribosomal protein S4 or related protein (COG0522): CAP31_RS12040 (WP_087447755.1, 209 aa)
- RpsE, Ribosomal protein S5 (COG0098): CAP31_RS12080 (WP_087447763.1, 169 aa)
- RpsF, Ribosomal protein S6 (COG0360): CAP31_RS01170 (WP_087445859.1, 126 aa)
- RpsG, Ribosomal protein S7 (COG0049): CAP31_RS12185 (WP_087447784.1, 156 aa)
- RpsH, Ribosomal protein S8 (COG0096): CAP31_RS12095 (WP_087447766.1, 131 aa)
- RpsI, Ribosomal protein S9 (COG0103): CAP31_RS13630 (WP_087448035.1, 130 aa)
- RpsJ, Ribosomal protein S10 (COG0051): CAP31_RS12170 (WP_087447781.1, 102 aa)
- RpsK, Ribosomal protein S11 (COG0100): CAP31_RS12045 (WP_087447756.1, 129 aa)
- RpsL, Ribosomal protein S12 (COG0048): CAP31_RS12190 (WP_087447785.1, 125 aa)
- RpsM, Ribosomal protein S13 (COG0099): CAP31_RS12050 (WP_087447757.1, 120 aa)
- RpsN, Ribosomal protein S14 (COG0199): CAP31_RS12100 (WP_087447767.1, 101 aa)
- RpsO, Ribosomal protein S15P/S13E (COG0184): CAP31_RS05465 (WP_087446614.1, 89 aa)
- RpsP, Ribosomal protein S16 (COG0228): CAP31_RS11675 (WP_087447690.1, 84 aa)
- RpsQ, Ribosomal protein S17 (COG0186): CAP31_RS12120 (WP_087447771.1, 89 aa)
- RpsR, Ribosomal protein S18 (COG0238): CAP31_RS01180 (WP_087445861.1, 89 aa)
- RpsS, Ribosomal protein S19 (COG0185): CAP31_RS12145 (WP_087447776.1, 91 aa)
- RpsT, Ribosomal protein S20 (COG0268): CAP31_RS03505 (WP_087446267.1, 87 aa)
- RpsU, Ribosomal protein S21 (COG0828): CAP31_RS04415 (WP_087446429.1, 70 aa)
